A KEGG organism pathway
Organism: Mycolicibacterium rufum (Prokaryotes > Bacteria > Actinomycetota > Mycolicibacterium)
Projected from a reference pathway through KEGG orthologs, so not all of it need apply to this organism.

## Reactions
L-Selenocysteine => L-Alanine + Hydrogen selenide. L-Selenocysteine + Reduced acceptor <=> Hydrogen selenide + L-Alanine + Acceptor (R03599, EC 4.4.1.16). Catalysed by cysteine desulfurase / selenocysteine lyase: MJO55_12380.
Hydrogen selenide => Selenophosphoric acid. ATP + Hydrogen selenide + H2O <=> AMP + Selenophosphoric acid + Orthophosphate (R03595, EC 2.7.9.3). Catalysed by selenide, water dikinase: selD (MJO55_04640).
L-Seryl-tRNA(Sec) + Selenophosphoric acid => L-Selenocysteinyl-tRNA(Sec). L-Seryl-tRNA(Sec) + Selenophosphoric acid <=> L-Selenocysteinyl-tRNA(Sec) + Orthophosphate (R08219, EC 2.9.1.1). Catalysed by L-seryl-tRNA(Ser) seleniumtransferase: selA (MJO55_04650).
Selenate => Adenylyl selenate. ATP + Selenate <=> Diphosphate + Adenylyl selenate (R04929, EC 2.7.7.4). Catalysed by bifunctional enzyme CysN/CysC: cysC (MJO55_01715), cysN (MJO55_19850); sulfate adenylyltransferase subunit 2: cysD (MJO55_01720), cysD (MJO55_19855).
Se-Methyl-L-selenocysteine => Methaneselenol. Se-Methyl-L-selenocysteine + H2O <=> Pyruvate + Ammonia + Methaneselenol (R09366, EC 4.4.1.1). Catalysed by cystathionine gamma-lyase: MJO55_09665.
L-Selenocysteine => L-Selenocystathionine. O-Phosphorylhomoserine + L-Selenocysteine <=> L-Selenocystathionine + Orthophosphate (R04944, EC 2.5.1.48). Catalysed by cystathionine gamma-synthase: MJO55_21140.
Selenohomocysteine => L-Selenomethionine. Selenohomocysteine + 5-Methyltetrahydropteroyltri-L-glutamate <=> L-Selenomethionine + Tetrahydropteroyltri-L-glutamate (R09365, EC 2.1.1.13). Catalysed by 5-methyltetrahydrofolate--homocysteine methyltransferase: metH (MJO55_15935).
L-Selenomethionine => Methaneselenol. L-Selenomethionine + H2O <=> Methaneselenol + Ammonia + 2-Oxobutanoate (R04770, EC 4.4.1.1). Catalysed by cystathionine gamma-lyase: MJO55_09665.
L-Selenomethionine => Selenomethionyl-tRNA(Met). ATP + L-Selenomethionine + tRNA(Met) <=> AMP + Diphosphate + Selenomethionyl-tRNA(Met) (R04773, EC 6.1.1.10). Catalysed by methionyl-tRNA synthetase: metG (MJO55_21920).
L-Selenocysteine => L-Selenocystathionine. O-Succinyl-L-homoserine + L-Selenocysteine <=> L-Selenocystathionine + Succinate (R04946, EC 2.5.1.48). Catalysed by cystathionine gamma-synthase: MJO55_21140.
Selenite => Hydrogen selenide. Hydrogen selenide + 3 NADP+ + 3 H2O <=> Selenite + 3 NADPH + 5 H+ (R03596, EC 1.8.1.9). Catalysed by thioredoxin reductase (NADPH): trxB (MJO55_27730), MJO55_05640, trxA (MJO55_12415).
Methylselenic acid => Methaneselenol. 2 NADPH + 2 H+ + Methylselenic acid <=> 2 NADP+ + 2 H2O + Methaneselenol (R09372, EC 1.8.1.9). Catalysed by thioredoxin reductase (NADPH): trxB, MJO55_05640, trxA.

Name of this pathway: Selenocompound metabolism - Mycolicibacterium rufum
KEGG pathway mrf00450
Class: Metabolism > Metabolism of other amino acids
